(R)-mevalonate biosynthesis in Chytriomyces confervae

Class: Metabolic intermediate biosynthesis. Proteins placed by automatic annotation (unreviewed entries).

Sub-pathway: (R)-mevalonate from acetyl-CoA
Step 3 of 3: hydroxymethylglutaryl-CoA reductase (NADPH) (EC 1.1.1.34). Genes: CcCBS67573_g03861 (A0A507FHN5)
  (R)-mevalonate + 2 NADP(+) + CoA = (3S)-3-hydroxy-3-methylglutaryl-CoA + 2 NADPH + 2 H(+) [RHEA:15989]
